A KEGG organism pathway
Organism: Sciurus carolinensis (gray squirrel) (Eukaryotes > Animals > Mammals > Rodents)
The steps and any description are KEGG's general ones. This genome's genes are matched to them by orthology.

## Interactions and regulation (reference wiring, genes placed by orthology)
  Endoxifen inhibits Esr1/Esr2.
  Fulvestrant (JAN/USP/INN) inhibits Esr1/Esr2.
  Estradiol-17beta has lost its interaction with Esr1/Esr2.
  Esr1/Esr2 binds Ncoa3/Med1/Carm1.
  Estradiol-17beta activates Gper1.
  Gper1 activates Gnas/124978161 [GNAS].
  Gnas/124978161 [GNAS] activates Src and Adcy1 group (Adcy1, Adcy2, Adcy3, Adcy4, Adcy5, Adcy6, Adcy7, Adcy8, Adcy9).
  Src activates Mmp2/Mmp9.
  Mmp2/Mmp9 activates Hbegf.
  Hbegf activates Hbegf.
  Hbegf activates Egfr.
  Egfr activates Shc1 group (Shc1, Shc2, Shc3, Shc4) and Pik3cd group (Pik3cd, Pik3cb, Pik3ca, Pik3r2, Pik3r1).
  Shc1 group activates Grb2.
  Grb2 activates Sos1/Sos2/124974041 [SOS].
  Sos1/Sos2/124974041 [SOS] activates Hras group (Hras, Kras, Nras, 124991017 [KRAS]).
  Hras group activates Araf/Braf/Raf1.
  Araf/Braf/Raf1 activates Map2k1/Map2k2 by phosphorylation.
  Map2k1/Map2k2 activates Mapk3/Mapk1 by phosphorylation.
  Mapk3/Mapk1 activates Fam228a/Jun and Fos by phosphorylation.
  Pik3cd group indirectly activates Akt3/Akt2/Akt1.
  Akt3/Akt2/Akt1 indirectly activates Mtor.
  Mtor activates Rps6kb2/Rps6kb1.
  Rps6kb2/Rps6kb1 activates Ncoa3/Med1/Carm1, Esr1/Esr2 and Fos group (Fos, Fam228a, Jun, Sp1, 124962851 [SP1]) by phosphorylation.
  Ncoa3/Med1/Carm1 binds Fos group.
  Adcy1 group activates 3',5'-Cyclic AMP.
  3',5'-Cyclic AMP activates Prkaca/Prkacb.
  Prkaca/Prkacb inhibits Araf/Braf/Raf1 by phosphorylation.
  Prkaca/Prkacb activates Esr1/Esr2, Ncoa3/Med1/Carm1, Fos group and Rps6kb2/Rps6kb1 by phosphorylation.
  Esr1/Esr2 binds Ncor1.
  Igf1 activates Igf1r.
  Igf1r activates Shc1 group and Pik3cd group.
  Gper1 binds Ptk2 and Src.
  Ptk2 binds Src.
  Ptk2 activates Pik3cd group.
  Tamoxifen (INN) activates Gper1.
  Erbb2 activates Shc1 group and Pik3cd group.
  Ncoa3/Med1/Carm1 binds Src.
  Src activates Esr1/Esr2, Ncoa3/Med1/Carm1 and Fos group by phosphorylation.
  Mapk12 group (Mapk12, Mapk11, Mapk14, Mapk13, 124978202 [P38]) activates Esr1/Esr2, Ncoa3/Med1/Carm1 and Fos group by phosphorylation.
  Jag1/Jag2 activates Notch1 group (Notch1, Notch2, Notch3, Notch4).
  Bcl2 inhibits Bax, Bad and Bik.
  Mapk8/Mapk9/Mapk10 activates Esr1/Esr2, Ncoa3/Med1/Carm1 and Fos group by phosphorylation.
  Mdm2/124971738 [MDM2] inhibits Tp53.
  Tp53 activates 124964288 [CDKN2A], Cdkn2c, Cdkn1a and Cdkn1b.
  Cdkn1a inhibits Cdk4.
  Cdk4 inhibits Rb1.
  Rb1 inhibits E2f1/E2f2/E2f3.
  124964288 [CDKN2A] inhibits Cdk4.
  Cdkn1b inhibits Cdk4.
  Cdkn2c inhibits Cdk4.
  Ccnd1 activates Cdk4.
  Dll3/Dll4/Dll1 activates Notch1 group.

## Genes
  Pik3cd (124963509): phosphatidylinositol 4,5-bisphosphate 3-kinase catalytic subunit delta isoform isoform X1 [K00922; EC 2.7.1.153]
  Pik3cb (124993166): phosphatidylinositol 4,5-bisphosphate 3-kinase catalytic subunit beta isoform [K00922; EC 2.7.1.153]
  Pik3ca (124993330): phosphatidylinositol 4,5-bisphosphate 3-kinase catalytic subunit alpha isoform [K00922; EC 2.7.1.153]
  Mmp2 (124967289): 72 kDa type IV collagenase [K01398; EC 3.4.24.24]
  Mmp9 (124977457): matrix metalloproteinase-9-like [K01403; EC 3.4.24.35]
  Cdk4 (124983907): cyclin-dependent kinase 4 [K02089; EC 2.7.11.22]
  Bad (124958534): Bcl-2-antagonist of cell death [K02158]
  Bax (124966672): apoptosis regulator BAX [K02159]
  Bcl2 (124965545): apoptosis regulator Bcl-2 [K02161]
  Notch1 (124964328): Notch 1 [K02599]
  Pik3r2 (124968815): phosphatidylinositol 3-kinase regulatory subunit beta [K02649]
  Pik3r1 (124986648): phosphatidylinositol 3-kinase regulatory subunit alpha isoform X1 [K02649]
  Hras (124958599): GTPase HRas isoform X1 [K02833]
  Sos1 (124963384): son of sevenless [K03099]
  124974041: son of sevenless [K03099]
  Sos2 (124977045): son of sevenless [K03099]
  Gper1 (124969818): G-protein coupled estrogen receptor 1 [K04246]
  Prkaca (124969119): cAMP-dependent protein kinase catalytic subunit alpha isoform X1 [K04345; EC 2.7.11.11]
  Prkacb (124985819): cAMP-dependent protein kinase catalytic subunit beta isoform X1 [K04345; EC 2.7.11.11]
  Egfr (124990601): epidermal growth factor receptor isoform X1 [K04361; EC 2.7.10.1]
  Grb2 (124980188): growth factor receptor-bound protein 2 [K04364]
  Braf (124990234): LOW QUALITY PROTEIN: serine/threonine-protein kinase B-raf-like [K04365; EC 2.7.11.1]
  Raf1 (124971006): RAF proto-oncogene serine/threonine-protein kinase isoform X1 [K04366; EC 2.7.11.1]
  Map2k1 (124977990): dual specificity mitogen-activated protein kinase kinase 1 [K04368; EC 2.7.12.2]
  Map2k2 (124969568): dual specificity mitogen-activated protein kinase kinase 2 [K04369; EC 2.7.12.2]
  Mapk3 (124970294): mitogen-activated protein kinase 3 [K04371; EC 2.7.11.24]
  Mapk1 (124990635): LOW QUALITY PROTEIN: mitogen-activated protein kinase 1-like [K04371; EC 2.7.11.24]
  Fos (124977967): protein c-Fos [K04379]
  Mapk8 (124984745): mitogen-activated protein kinase 8 isoform X1 [K04440; EC 2.7.11.24]
  Mapk9 (124986765): mitogen-activated protein kinase 9 isoform X1 [K04440; EC 2.7.11.24]
  Mapk10 (124994121): mitogen-activated protein kinase 10 isoform X1 [K04440; EC 2.7.11.24]
  124978202: mitogen-activated protein kinase 14-like isoform X1 [K04441; EC 2.7.11.24]
  Mapk12 (124982485): mitogen-activated protein kinase 12 isoform X1 [K04441; EC 2.7.11.24]
  Mapk11 (124982486): LOW QUALITY PROTEIN: mitogen-activated protein kinase 11-like [K04441; EC 2.7.11.24]
  Mapk14 (124988515): mitogen-activated protein kinase 14 isoform X1 [K04441; EC 2.7.11.24]
  Mapk13 (124989076): mitogen-activated protein kinase 13 [K04441; EC 2.7.11.24]
  Fam228a (124963740): transcription factor AP-1 [K04448]
  Jun (124991717): transcription factor AP-1 [K04448]
  Tp53 (124980281): cellular tumor antigen p53 [K04451]
  Akt3 (124962260): LOW QUALITY PROTEIN: RAC-gamma serine/threonine-protein kinase-like [K04456; EC 2.7.11.1]
  Akt2 (124966582): RAC-beta serine/threonine-protein kinase [K04456; EC 2.7.11.1]
  Akt1 (124976076): RAC-alpha serine/threonine-protein kinase [K04456; EC 2.7.11.1]
  Ccnd1 (124958520): G1/S-specific cyclin-D1 [K04503]
  Gnas (124975134): guanine nucleotide-binding protein G(s) subunit alpha isoforms XLas isoform X1 [K04632]
  124978161: neuroendocrine secretory protein 55 [K04632]
  Ncor1 (124980870): nuclear receptor corepressor 1 isoform X1 [K04650]
  124962851: LOW QUALITY PROTEIN: transcription factor Sp1-like [K04684]
  Sp1 (124983225): transcription factor Sp1 isoform X1 [K04684]
  Rps6kb2 (124958805): ribosomal protein S6 kinase beta-2 isoform X1 [K04688; EC 2.7.11.1]
  Rps6kb1 (124978930): ribosomal protein S6 kinase beta-1 isoform X1 [K04688; EC 2.7.11.1]
  Erbb2 (124979806): receptor tyrosine-protein kinase erbB-2 isoform X1 [K05083; EC 2.7.10.1]
  Igf1r (124978062): insulin-like growth factor 1 receptor [K05087; EC 2.7.10.1]
  Igf1 (124983128): insulin-like growth factor 1 [K05459]
  Abcb11 (124980355): bile salt export pump isoform X1 [K05664]
  Src (124977049): proto-oncogene tyrosine-protein kinase Src isoform X1 [K05704; EC 2.7.10.2]
  Ptk2 (124964882): focal adhesion kinase 1 isoform X1 [K05725; EC 2.7.10.2]
  Carm1 (124968549): histone-arginine methyltransferase CARM1 isoform X1 [K05931; EC 2.1.1.319]
  Dll3 (124967352): delta-like protein 3 isoform X1 [K06051]
  Dll4 (124976817): delta-like protein 4 [K06051]
  Dll1 (124988244): delta-like protein 1 isoform X1 [K06051]
  Jag1 (124977608): jagged-1 [K06052]
  Shc1 (124982298): SHC-transforming protein 1 [K06279]
  Rb1 (124985088): retinoblastoma-associated protein isoform X1 [K06618]
  E2f3 (124988927): transcription factor E2F3 [K06620]
  124964288: cyclin-dependent kinase inhibitor 2A [K06621]
  Cdkn2c (124988066): cyclin-dependent kinase inhibitor 2C [K06622]
  Cdkn1b (124983239): cyclin-dependent kinase inhibitor 1B [K06624]
  Cdkn1a (124989493): cyclin-dependent kinase inhibitor 1A [K06625]
  124971738: E3 ubiquitin-protein ligase Mdm2-like [K06643; EC 2.3.2.27]
  Mdm2 (124983594): E3 ubiquitin-protein ligase Mdm2 isoform X1 [K06643; EC 2.3.2.27]
  Mtor (124979992): serine/threonine-protein kinase mTOR [K07203; EC 2.7.11.1]
  Kras (124982118): GTPase KRas isoform X1 [K07827]
  124991017: GTPase KRas-like [K07827]
  Nras (124962389): GTPase NRas [K07828]
  Adcy1 (124990345): adenylate cyclase type 1 [K08041; EC 4.6.1.1]
  Adcy2 (124987010): adenylate cyclase type 2 [K08042; EC 4.6.1.1]
  Adcy3 (124962927): adenylate cyclase type 3 isoform X1 [K08043; EC 4.6.1.1]
  Adcy4 (124978229): LOW QUALITY PROTEIN: adenylate cyclase type 4-like [K08044; EC 4.6.1.1]
  Adcy5 (124992559): adenylate cyclase type 5 isoform X1 [K08045; EC 4.6.1.1]
  Adcy6 (124983776): adenylate cyclase type 6 [K08046; EC 4.6.1.1]
  Adcy7 (124966834): adenylate cyclase type 7 isoform X1 [K08047; EC 4.6.1.1]
  Adcy8 (124965096): adenylate cyclase type 8 isoform X1 [K08048; EC 4.6.1.1]
  Adcy9 (124970113): LOW QUALITY PROTEIN: adenylate cyclase type 9-like [K08049; EC 4.6.1.1]
  Hbegf (124987586): proheparin-binding EGF-like growth factor [K08523]
  Esr1 (124988588): estrogen receptor isoform X1 [K08550]
  Esr2 (124977901): estrogen receptor beta isoform X1 [K08551]
  Araf (124971762): serine/threonine-protein kinase A-Raf [K08845; EC 2.7.11.1]
  E2f2 (124990231): transcription factor E2F2 [K09389]
  Ncoa3 (124970861): nuclear receptor coactivator 3 isoform X1 [K11256; EC 2.3.1.48]
  Med1 (124980292): LOW QUALITY PROTEIN: mediator of RNA polymerase II transcription subunit 1-like [K15144]
  Shc2 (124975378): SHC-transforming protein 2 [K17447]
  Shc3 (124965516): SHC-transforming protein 3 [K17448]
  Shc4 (124978227): SHC-transforming protein 4 [K17449]
  E2f1 (124977154): transcription factor E2F1 [K17454]
  Bik (124983176): Bcl-2-interacting killer [K18452]
  Notch2 (124982689): neurogenic locus notch homolog protein 2 isoform X1 [K20994]
  Notch3 (124968760): Notch 3 [K20995]
  Notch4 (124988287): Notch 4 [K20996]
  Jag2 (124977088): jagged-2 [K21635]

Name of this pathway: Endocrine resistance - Sciurus carolinensis (gray squirrel)
KEGG pathway ncar01522
Class: Human Diseases > Drug resistance: antineoplastic
